# GRMZM2G006752 targets

Organism: Zea mays
Source: PlantRegMap
Method: promoter scan with the factor's binding motif, no further support

Genes with the motif in their promoter (261):
GRMZM2G159149, GRMZM2G149808, GRMZM2G074293, GRMZM2G084491, GRMZM2G447795, GRMZM2G072107, GRMZM2G030167, GRMZM2G027105, GRMZM2G111112, GRMZM2G339336, GRMZM2G701746, GRMZM2G107557, GRMZM2G181540, GRMZM2G134634, GRMZM2G130897, GRMZM2G113158, GRMZM2G139600, GRMZM2G463462, GRMZM2G053916, GRMZM2G067315, GRMZM2G095340, GRMZM2G042881, GRMZM2G011010, GRMZM2G076524, GRMZM2G075839,
GRMZM2G052412, GRMZM2G165170, GRMZM2G033523, GRMZM2G462894, AF466202.2_FG010, GRMZM5G883855, GRMZM2G304212, GRMZM2G321420, GRMZM2G108624, GRMZM2G065478, GRMZM2G071739, GRMZM2G362627, GRMZM2G433385, GRMZM2G104954, AC234203.1_FG009, GRMZM2G165390, GRMZM2G030080, AC204690.4_FG005, AC187393.3_FG001, GRMZM2G056977, GRMZM2G156713, GRMZM2G110731, AC208895.3_FG001, GRMZM2G044246, GRMZM2G113476,
GRMZM2G094808, GRMZM2G133077, GRMZM2G148810, GRMZM2G018356, GRMZM2G022398, GRMZM2G102985, GRMZM2G099875, GRMZM2G404769, GRMZM5G868981, GRMZM2G060940, GRMZM2G440009, GRMZM6G995474, GRMZM2G132032, GRMZM2G365035, AC217561.3_FG003, GRMZM2G127972, GRMZM2G069295, GRMZM2G156320, GRMZM2G417563, GRMZM2G342895, GRMZM2G069316, AC190757.3_FG001, GRMZM2G306735, GRMZM2G331524, GRMZM5G872007,
GRMZM2G121631, GRMZM2G122843, AC183888.4_FG006, GRMZM2G075796, GRMZM2G064530, GRMZM2G087094, GRMZM2G441031, GRMZM2G437575, GRMZM2G139952, GRMZM2G039238, GRMZM2G066902, GRMZM2G072608, GRMZM2G032878, GRMZM2G094523, GRMZM5G884722, GRMZM2G073888, GRMZM5G895064, GRMZM2G155949, GRMZM2G140427, GRMZM2G121302, GRMZM2G438608, GRMZM2G316967, GRMZM2G450822, GRMZM2G124755, GRMZM2G120463,
GRMZM2G483275, GRMZM2G150866, AC233979.1_FG010, GRMZM5G874955, GRMZM2G049418, GRMZM2G119950, GRMZM5G833066, GRMZM2G065612, GRMZM2G438841, GRMZM2G357919, GRMZM2G067198, GRMZM2G132623, GRMZM2G304010, GRMZM5G831200, GRMZM2G127717, AC191360.3_FG004, GRMZM2G506905, GRMZM2G319684, GRMZM2G016602, GRMZM2G417229, GRMZM2G413069, GRMZM2G329300, GRMZM5G863012, GRMZM2G162048, GRMZM2G053071,
GRMZM2G044834, GRMZM2G132978, GRMZM2G398795, GRMZM2G124411, GRMZM5G837595, GRMZM2G336962, GRMZM2G025924, GRMZM2G308369, GRMZM2G114427, GRMZM2G152279, GRMZM2G702483, GRMZM2G080644, GRMZM2G127810, GRMZM2G058374, GRMZM2G035465, GRMZM2G082580, GRMZM2G128171, GRMZM2G353197, GRMZM5G836332, GRMZM2G462239, GRMZM2G149323, GRMZM2G094771, GRMZM2G700686, GRMZM2G455085, GRMZM2G039516,
GRMZM2G095194, GRMZM2G179733, GRMZM5G898915, GRMZM2G097468, AC216253.3_FG005, GRMZM2G054387, GRMZM2G026180, GRMZM2G036206, GRMZM2G010731, GRMZM2G107106, GRMZM2G076387, GRMZM2G422581, GRMZM2G137495, GRMZM5G887130, GRMZM2G038051, GRMZM2G145563, GRMZM2G017957, GRMZM2G145951, GRMZM2G095265, GRMZM2G033801, GRMZM2G545326, GRMZM2G077989, GRMZM2G309995, GRMZM2G434173, GRMZM5G824336,
AC216070.2_FG005, GRMZM2G125923, AC187895.2_FG002, GRMZM2G080696, GRMZM2G014303, GRMZM2G157307, GRMZM2G309248, GRMZM2G080898, GRMZM2G014323, GRMZM2G111511, AC187895.2_FG001, GRMZM2G108514, GRMZM2G093643, GRMZM2G117482, GRMZM2G539687, GRMZM2G114992, GRMZM2G000221, GRMZM2G111928, GRMZM2G073359, GRMZM2G105522, GRMZM2G094716, GRMZM2G417574, GRMZM2G312693, GRMZM2G022856, GRMZM2G150706,
GRMZM2G409865, GRMZM5G882216, GRMZM2G075330, GRMZM2G318614, GRMZM2G005028, GRMZM2G073047, GRMZM2G081639, GRMZM2G093660, GRMZM2G131820, AC206655.3_FG004, GRMZM2G069408, GRMZM2G094100, GRMZM2G315127, AC211192.3_FG003, GRMZM2G415161, GRMZM2G037043, GRMZM2G581326, GRMZM2G175541, AC206031.3_FG007, AC203324.3_FG008, GRMZM2G069569, GRMZM2G084279, GRMZM2G152370, AC196025.3_FG013, GRMZM2G017045,
GRMZM2G126772, GRMZM2G154558, GRMZM2G558842, GRMZM5G823750, GRMZM2G091811, GRMZM2G300125, GRMZM2G000692, GRMZM2G130173, AC190832.2_FG006, GRMZM2G018037, GRMZM2G303419, GRMZM2G087040, GRMZM2G068158, GRMZM2G043584, GRMZM5G812169, GRMZM2G101004, GRMZM2G369839, GRMZM2G067350, GRMZM2G435979, GRMZM2G143046, GRMZM5G844894, GRMZM2G168087, GRMZM2G356256, GRMZM2G139085, GRMZM2G134770,
GRMZM2G016827, GRMZM2G443265, GRMZM5G820374, GRMZM2G316679, GRMZM2G388155, GRMZM2G702991, GRMZM2G132780, GRMZM2G017933, GRMZM2G350319, GRMZM2G144451, GRMZM2G057766

Family: EIL
